Organism: Actinidia chinensis
Source: MapMan bin assignment (PLAZA 5.0)

Subgroup 1 (57):
Actinidia03322, Actinidia04191, Actinidia04192, Actinidia04295, Actinidia04587, Actinidia06194, Actinidia06274, Actinidia06351, Actinidia06438, Actinidia06561, Actinidia06684, Actinidia06747, Actinidia06930, Actinidia07159, Actinidia07256, Actinidia08783, Actinidia09020, Actinidia09665, Actinidia10378, Actinidia11416, Actinidia11652, Actinidia12844, Actinidia13786, Actinidia14065, Actinidia14138,
Actinidia16351, Actinidia18572, Actinidia18811, Actinidia20010, Actinidia20295, Actinidia23117, Actinidia23134, Actinidia23142, Actinidia24124, Actinidia24228, Actinidia25724, Actinidia25892, Actinidia27226, Actinidia28055, Actinidia28236, Actinidia28860, Actinidia29137, Actinidia29620, Actinidia30822, Actinidia31350, Actinidia32232, Actinidia34703, Actinidia34740, Actinidia35164, Actinidia35344,
Actinidia36475, Actinidia37511, Actinidia37706, Actinidia37764, Actinidia37785, Actinidia38955, Actinidia39122

SUMO (11):
Actinidia15043, Actinidia14298, Actinidia13513, Actinidia33103, Actinidia29624, Actinidia30080, Actinidia37588, Actinidia01160, Actinidia00017, Actinidia19631, Actinidia40277

RUB (18):
Actinidia02786, Actinidia26682, Actinidia37105, Actinidia38296, Actinidia35441, Actinidia23142, Actinidia12646, Actinidia05924, Actinidia09505, Actinidia12147, Actinidia00226, Actinidia15313, Actinidia39064, Actinidia07000, Actinidia32928, Actinidia22558, Actinidia34376, Actinidia25892

UFM (1):
Actinidia08849

MapMan bin: Protein homeostasis > ubiquitin-proteasome system > ubiquitin-fold protein deconjugation
Identifier: 19.2.3
Parent bin: Protein homeostasis > ubiquitin-proteasome system
Child terms with annotated genes: Protein homeostasis > ubiquitin-proteasome system > ubiquitin-fold protein deconjugation > ubiquitin deconjugation (57); Protein homeostasis > ubiquitin-proteasome system > ubiquitin-fold protein deconjugation > SUMO deconjugation (11); Protein homeostasis > ubiquitin-proteasome system > ubiquitin-fold protein deconjugation > RUB deconjugation (18); Protein homeostasis > ubiquitin-proteasome system > ubiquitin-fold protein deconjugation > UFM deconjugation (1)
